One subsystem of EMBL GEMs Altibacter lentus JL2010, a genome-scale metabolic model of Altibacter lentus JL2010: 58 reactions and 6 genes.
The model file names no subsystems; reactions are grouped by the subsystem or pathway that their identifiers have in BiGG, VMH, KEGG or MetaCyc, so a group may be only a fragment of its pathway.

1. 2-acyl-glycerophospho-ethanolamine acyltransferase (n-C12:0)
   2-Acyl-sn-glycero-3-phosphoethanolamine (n-C12:0) + ATP + Dodecanoate (n-C12:0) -> AMP + Phosphatidylethanolamine (didodecanoyl, n-C12:0) + Diphosphate  (cytosol)
   Genes: WP_034258659.1

2. 2-acyl-glycerophospho-ethanolamine acyltransferase (n-C14:0)
   2-Acyl-sn-glycero-3-phosphoethanolamine (n-C14:0) + ATP + Tetradecanoate (n-C14:0) -> AMP + Phosphatidylethanolamine (ditetradecanoyl, n-C14:0) + Diphosphate  (cytosol)
   Genes: WP_034258659.1

3. 2-acyl-glycerophospho-ethanolamine acyltransferase (n-C14:1)
   2-Acyl-sn-glycero-3-phosphoethanolamine (n-C14:1) + ATP + Tetradecenoate (n-C14:1) -> AMP + Phosphatidylethanolamine (ditetradec-7-enoyl, n-C14:1) + Diphosphate  (cytosol)
   Genes: WP_034258659.1

4. 2-acyl-glycerophospho-ethanolamine acyltransferase (n-C16:0), EC 2.3.1.40
   2-Acyl-sn-glycero-3-phosphoethanolamine (n-C16:0) + ATP + Hexadecanoate (n-C16:0) -> AMP + Phosphatidylethanolamine (dihexadecanoyl, n-C16:0) + Diphosphate  (cytosol)
   Genes: WP_034258659.1

5. 2-acyl-glycerophospho-ethanolamine acyltransferase (n-C16:1)
   2-Acyl-sn-glycero-3-phosphoethanolamine (n-C16:1) + ATP + Hexadecenoate (n-C16:1) -> AMP + Phosphatidylethanolamine (dihexadec-9enoyl, n-C16:1) + Diphosphate  (cytosol)
   Genes: WP_034258659.1

6. 2-acyl-glycerophospho-glycerol acyltransferase (n-C12:0)
   2-Acyl-sn-glycero-3-phosphoglycerol (n-C12:0) + ATP + Dodecanoate (n-C12:0) -> AMP + Phosphatidylglycerol (didodecanoyl, n-C12:0) + Diphosphate  (cytosol)
   Genes: WP_034258659.1

7. 2-acyl-glycerophospho-glycerol acyltransferase (n-C14:0)
   2-Acyl-sn-glycero-3-phosphoglycerol (n-C14:0) + ATP + Tetradecanoate (n-C14:0) -> AMP + Phosphatidylglycerol (ditetradecanoyl, n-C14:0) + Diphosphate  (cytosol)
   Genes: WP_034258659.1

8. 2-acyl-glycerophospho-glycerol acyltransferase (n-C14:1)
   2-Acyl-sn-glycero-3-phosphoglycerol (n-C14:1) + ATP + Tetradecenoate (n-C14:1) -> AMP + Phosphatidylglycerol (ditetradec-7-enoyl, n-C14:1) + Diphosphate  (cytosol)
   Genes: WP_034258659.1

9. 2-acyl-glycerophospho-glycerol acyltransferase (n-C16:0)
   2-Acyl-sn-glycero-3-phosphoglycerol (n-C16:0) + ATP + Hexadecanoate (n-C16:0) -> AMP + Phosphatidylglycerol (dihexadecanoyl, n-C16:0) + Diphosphate  (cytosol)
   Genes: WP_034258659.1

10. 2-acyl-glycerophospho-glycerol acyltransferase (n-C16:1)
   2-Acyl-sn-glycero-3-phosphoglycerol (n-C16:1) + ATP + Hexadecenoate (n-C16:1) -> AMP + Phosphatidylglycerol (dihexadec-9-enoyl, n-C16:1) + Diphosphate  (cytosol)
   Genes: WP_034258659.1

11. Diacylglycerol kinase (n-C18:0)
   1,2-Diacyl-sn-glycerol (dioctadecanoyl, n-C18:0) + ATP -> ADP + H+ + 1,2-dioctadecanoyl-sn-glycerol 3-phosphate  (cytosol)

12. CDP-diacylglycerol synthetase (n-C18:0), EC 2.7.7.41
   CTP + H+ + 1,2-dioctadecanoyl-sn-glycerol 3-phosphate -> CDP-1,2-dioctadecanoylglycerol + Diphosphate  (cytosol)
   Genes: WP_034258902.1 or WP_034261374.1

13. Phosphatidylglycerol synthase (n-C18:0), EC 2.7.8.5
   CDP-1,2-dioctadecanoylglycerol + Glycerol 3-phosphate -> CMP + H+ + Phosphatidylglycerophosphate (dioctadecanoyl, n-C18:0)  (cytosol)

14. Lysophospholipase L2 (2-acylglycerophosphotidate, n-C18:0), EC 3.1.1.5
   2-octadecanoyl-sn-glycerol 3-phosphate + H2O -> Glycerol 3-phosphate + 2 H+ + Octadecanoate (n-C18:0)  (cytosol)

15. Glycerol-3-phosphate acyltransferase (C16:0), EC 2.3.1.15
   Glycerol 3-phosphate + Palmitoyl-ACP (n-C16:0ACP) -> 1-hexadecanoyl-sn-glycerol 3-phosphate + Acyl carrier protein  (cytosol)

16. 1-hexadecanoyl-sn-glycerol 3-phosphate O-acyltransferase (n-C16:0), EC 2.3.1.51
   1-hexadecanoyl-sn-glycerol 3-phosphate + Palmitoyl-ACP (n-C16:0ACP) -> Acyl carrier protein + 1,2-dihexadecanoyl-sn-glycerol 3-phosphate  (cytosol)
   Genes: WP_034258114.1 or WP_034260172.1

17. CDP-diacylglycerol synthetase (n-C16:0), EC 2.7.7.41
   CTP + H+ + 1,2-dihexadecanoyl-sn-glycerol 3-phosphate -> CDP-1,2-dihexadecanoylglycerol + Diphosphate  (cytosol)
   Genes: WP_034258902.1 or WP_034261374.1

18. CDP-Diacylglycerol pyrophostatase (n-C16:0), EC 3.6.1.26
   CDP-1,2-dihexadecanoylglycerol + H2O -> CMP + 2 H+ + 1,2-dihexadecanoyl-sn-glycerol 3-phosphate  (cytosol)

19. Glycerol-3-phosphate acyltransferase (C18:0), EC 2.3.1.15
   Glycerol 3-phosphate + Octadecanoyl-ACP (n-C18:0ACP) -> 1-octadecanoyl-sn-glycerol 3-phosphate + Acyl carrier protein  (cytosol)

20. 1-octadecanoyl-sn-glycerol 3-phosphate O-acyltransferase (n-C18:0), EC 2.3.1.51
   1-octadecanoyl-sn-glycerol 3-phosphate + Octadecanoyl-ACP (n-C18:0ACP) -> Acyl carrier protein + 1,2-dioctadecanoyl-sn-glycerol 3-phosphate  (cytosol)

21. Glycerol-3-phosphate acyltransferase (C18:1), EC 2.3.1.15
   Glycerol 3-phosphate + Cis-octadec-11-enoyl-[acyl-carrier protein] (n-C18:1) -> 1-octadec-11-enoyl-sn-glycerol 3-phosphate + Acyl carrier protein  (cytosol)

22. 1-octadec-7-enoyl-sn-glycerol 3-phosphate O-acyltransferase (n-C18:1), EC 2.3.1.51
   1-octadec-11-enoyl-sn-glycerol 3-phosphate + Cis-octadec-11-enoyl-[acyl-carrier protein] (n-C18:1) -> Acyl carrier protein + 1,2-dioctadec-11-enoyl-sn-glycerol 3-phosphate  (cytosol)

23. CDP-diacylglycerol synthetase (n-C18:1), EC 2.7.7.41
   CTP + H+ + 1,2-dioctadec-11-enoyl-sn-glycerol 3-phosphate -> CDP-1,2-dioctadec-11-enoylglycerol + Diphosphate  (cytosol)
   Genes: WP_034258902.1 or WP_034261374.1

24. CDP-Diacylglycerol pyrophostatase (n-C18:1), EC 3.6.1.26
   CDP-1,2-dioctadec-11-enoylglycerol + H2O -> CMP + 2 H+ + 1,2-dioctadec-11-enoyl-sn-glycerol 3-phosphate  (cytosol)

25. Glycerol-3-phosphate dehydrogenase (NAD), EC 1.1.1.94
   Glycerol 3-phosphate + Nicotinamide adenine dinucleotide <-> Dihydroxyacetone phosphate + H+ + Nicotinamide adenine dinucleotide - reduced  (cytosol)
   Genes: WP_034259919.1

26. 2-acyl-glycerophospho-ethanolamine acyltransferase (n-C18:0), EC 2.3.1.40
   2-Acyl-sn-glycero-3-phosphoethanolamine (n-C18:0) + ATP + Octadecanoate (n-C18:0) -> AMP + Phosphatidylethanolamine (dioctadecanoyl, n-C18:0) + Diphosphate  (cytosol)
   Genes: WP_034258659.1

27. 2-acyl-glycerophospho-glycerol acyltransferase (n-C18:0)
   2-Acyl-sn-glycero-3-phosphoglycerol (n-C18:0) + ATP + Octadecanoate (n-C18:0) -> AMP + Phosphatidylglycerol (dioctadecanoyl, n-C18:0) + Diphosphate  (cytosol)
   Genes: WP_034258659.1

28. Lysophospholipase L2 (2-acylglycerophosphotidate, n-C18:1)
   2-octadec-11-enoyl-sn-glycerol 3-phosphate + H2O -> Glycerol 3-phosphate + 2 H+ + Octadecenoate (n-C18:1)  (cytosol)

29. 2-acyl-glycerophospho-ethanolamine acyltransferase (n-C18:1)
   2-Acyl-sn-glycero-3-phosphoethanolamine (n-C18:1) + ATP + Octadecenoate (n-C18:1) -> AMP + Phosphatidylethanolamine (dioctadec-11-enoyl, n-C18:1) + Diphosphate  (cytosol)
   Genes: WP_034258659.1

30. 2-acyl-glycerophospho-glycerol acyltransferase (n-C18:1)
   2-Acyl-sn-glycero-3-phosphoglycerol (n-C18:1) + ATP + Octadecenoate (n-C18:1) -> AMP + Phosphatidylglycerol (dioctadec-11-enoyl, n-C18:1) + Diphosphate  (cytosol)
   Genes: WP_034258659.1

31. Lysophospholipase L2 (2-acylglycerophosphoglycerol, n-C18:0)
   2-Acyl-sn-glycero-3-phosphoglycerol (n-C18:0) + H2O -> Glycerophosphoglycerol + H+ + Octadecanoate (n-C18:0)  (cytosol)

32. Glycerophosphodiester phosphodiesterase (Glycerophosphoglycerol), EC 3.1.4.46
   Glycerophosphoglycerol + H2O -> Glycerol + Glycerol 3-phosphate + H+  (cytosol)

33. Phosphatidate phosphatase (periplasmic, n-C18:0)
   H2O + 1,2-dioctadecanoyl-sn-glycerol 3-phosphate -> 1,2-Diacyl-sn-glycerol (dioctadecanoyl, n-C18:0) + Phosphate  (periplasm)

34. Phosphatidylglycerol phosphate phosphatase (periplasm, n-C18:0), EC 3.1.3.27
   H2O + Phosphatidylglycerophosphate (dioctadecanoyl, n-C18:0) -> Phosphatidylglycerol (dioctadecanoyl, n-C18:0) + Phosphate  (periplasm)

35. Phospholipase A1 (phosphatidylglycerol, n-C18:0) (periplasm)
   H2O + Phosphatidylglycerol (dioctadecanoyl, n-C18:0) -> 2-Acyl-sn-glycero-3-phosphoglycerol (n-C18:0) + H+ + Octadecanoate (n-C18:0)  (periplasm)

36. Phospholipase A1 (phosphatidate, n-C18:0) (periplasm), EC 3.1.1.32
   H2O + 1,2-dioctadecanoyl-sn-glycerol 3-phosphate -> 2-octadecanoyl-sn-glycerol 3-phosphate + Octadecanoate (n-C18:0)  (periplasm)

37. Phospholipase A1 (phosphatidate, n-C18:1) (periplasm)
   H2O + 1,2-dioctadec-11-enoyl-sn-glycerol 3-phosphate -> 2-octadec-11-enoyl-sn-glycerol 3-phosphate + Octadecenoate (n-C18:1)  (periplasm)

38. Phospholipase A1 (phosphatidylethanolamine, n-C12:0) (periplasm)
   H2O + Phosphatidylethanolamine (didodecanoyl, n-C12:0) -> 2-Acyl-sn-glycero-3-phosphoethanolamine (n-C12:0) + Dodecanoate (n-C12:0) + H+  (periplasm)

39. Phospholipase A1 (phosphatidylethanolamine, n-C14:0) (periplasm)
   H2O + Phosphatidylethanolamine (ditetradecanoyl, n-C14:0) -> 2-Acyl-sn-glycero-3-phosphoethanolamine (n-C14:0) + H+ + Tetradecanoate (n-C14:0)  (periplasm)

40. Phospholipase A1 (phosphatidylethanolamine, n-C14:1) (periplasm)
   H2O + Phosphatidylethanolamine (ditetradec-7-enoyl, n-C14:1) -> 2-Acyl-sn-glycero-3-phosphoethanolamine (n-C14:1) + H+ + Tetradecenoate (n-C14:1)  (periplasm)

41. Phospholipase A1 (phosphatidylethanolamine, n-C16:0) (periplasm), EC 3.1.1.32
   H2O + Phosphatidylethanolamine (dihexadecanoyl, n-C16:0) -> 2-Acyl-sn-glycero-3-phosphoethanolamine (n-C16:0) + H+ + Hexadecanoate (n-C16:0)  (periplasm)

42. Phospholipase A1 (phosphatidylethanolamine, n-C16:1) (periplasm)
   H2O + Phosphatidylethanolamine (dihexadec-9enoyl, n-C16:1) -> 2-Acyl-sn-glycero-3-phosphoethanolamine (n-C16:1) + H+ + Hexadecenoate (n-C16:1)  (periplasm)

43. Phospholipase A1 (phosphatidylethanolamine, n-C18:0) (periplasm), EC 3.1.1.32
   H2O + Phosphatidylethanolamine (dioctadecanoyl, n-C18:0) -> 2-Acyl-sn-glycero-3-phosphoethanolamine (n-C18:0) + H+ + Octadecanoate (n-C18:0)  (periplasm)

44. Phospholipase A1 (phosphatidylethanolamine, n-C18:1) (periplasm)
   H2O + Phosphatidylethanolamine (dioctadec-11-enoyl, n-C18:1) -> 2-Acyl-sn-glycero-3-phosphoethanolamine (n-C18:1) + H+ + Octadecenoate (n-C18:1)  (periplasm)

45. Phospholipase A1 (phosphatidylglycerol, n-C12:0) (periplasm)
   H2O + Phosphatidylglycerol (didodecanoyl, n-C12:0) -> 2-Acyl-sn-glycero-3-phosphoglycerol (n-C12:0) + Dodecanoate (n-C12:0) + H+  (periplasm)

46. Phospholipase A1 (phosphatidylglycerol, n-C14:0) (periplasm)
   H2O + Phosphatidylglycerol (ditetradecanoyl, n-C14:0) -> 2-Acyl-sn-glycero-3-phosphoglycerol (n-C14:0) + H+ + Tetradecanoate (n-C14:0)  (periplasm)

47. Phospholipase A1 (phosphatidylglycerol, n-C14:1) (periplasm)
   H2O + Phosphatidylglycerol (ditetradec-7-enoyl, n-C14:1) -> 2-Acyl-sn-glycero-3-phosphoglycerol (n-C14:1) + H+ + Tetradecenoate (n-C14:1)  (periplasm)

48. Phospholipase A1 (phosphatidylglycerol, n-C16:0) (periplasm)
   H2O + Phosphatidylglycerol (dihexadecanoyl, n-C16:0) -> 2-Acyl-sn-glycero-3-phosphoglycerol (n-C16:0) + H+ + Hexadecanoate (n-C16:0)  (periplasm)

49. Phospholipase A1 (phosphatidylglycerol, n-C16:1) (periplasm)
   H2O + Phosphatidylglycerol (dihexadec-9-enoyl, n-C16:1) -> 2-Acyl-sn-glycero-3-phosphoglycerol (n-C16:1) + H+ + Hexadecenoate (n-C16:1)  (periplasm)

50. Phospholipase A1 (phosphatidylglycerol, n-C18:1) (periplasm)
   H2O + Phosphatidylglycerol (dioctadec-11-enoyl, n-C18:1) -> 2-Acyl-sn-glycero-3-phosphoglycerol (n-C18:1) + H+ + Octadecenoate (n-C18:1)  (periplasm)

51. Phospholipase A2 (phosphatidate, n-C16:0) (periplasm), EC 3.1.1.4
   H2O + 1,2-dihexadecanoyl-sn-glycerol 3-phosphate -> 1-hexadecanoyl-sn-glycerol 3-phosphate + H+ + Hexadecanoate (n-C16:0)  (periplasm)

52. Lysophospholipase L1 (2-acylglycerophosphotidate, n-C16:0) (periplasm), EC 3.1.1.5
   1-hexadecanoyl-sn-glycerol 3-phosphate + H2O -> Glycerol 3-phosphate + H+ + Hexadecanoate (n-C16:0)  (periplasm)

53. CDP-Diacylglycerol pyrophostatase (n-C12:0), EC 3.6.1.26
   CDP-1,2-didodecanoylglycerol + H2O -> CMP + 2 H+ + 1,2-didodecanoyl-sn-glycerol 3-phosphate  (cytosol)

54. CDP-diacylglycerol synthetase (n-C12:0), EC 2.7.7.41
   CTP + H+ + 1,2-didodecanoyl-sn-glycerol 3-phosphate -> CDP-1,2-didodecanoylglycerol + Diphosphate  (cytosol)
   Genes: WP_034258902.1 or WP_034261374.1

55. CDP-Diacylglycerol pyrophostatase (n-C14:0), EC 3.6.1.26
   CDP-1,2-ditetradecanoylglycerol + H2O -> CMP + 2 H+ + 1,2-ditetradecanoyl-sn-glycerol 3-phosphate  (cytosol)

56. CDP-diacylglycerol synthetase (n-C14:0), EC 2.7.7.41
   CTP + H+ + 1,2-ditetradecanoyl-sn-glycerol 3-phosphate -> CDP-1,2-ditetradecanoylglycerol + Diphosphate  (cytosol)
   Genes: WP_034258902.1 or WP_034261374.1

57. CDP-Diacylglycerol pyrophostatase (n-C14:1), EC 3.6.1.26
   CDP-1,2-ditetradec-7-enoylglycerol + H2O -> CMP + 2 H+ + 1,2-ditetradec-7-enoyl-sn-glycerol 3-phosphate  (cytosol)

58. CDP-diacylglycerol synthetase (n-C14:1), EC 2.7.7.41
   CTP + H+ + 1,2-ditetradec-7-enoyl-sn-glycerol 3-phosphate -> CDP-1,2-ditetradec-7-enoylglycerol + Diphosphate  (cytosol)
   Genes: WP_034261374.1

Genes: WP_034258659.1, WP_034258114.1, WP_034260172.1, WP_034258902.1, WP_034261374.1, WP_034259919.1

Subsystem: Glycerophospholipid metabolism